One subsystem of EMBL GEMs Phenylobacterium immobile ATCC 35973 strain E, a genome-scale metabolic model of Phenylobacterium immobile ATCC 35973 strain E: 3 reactions and 1 gene.
The model file names no subsystems; reactions are grouped by the subsystem or pathway that their identifiers have in BiGG, VMH, KEGG or MetaCyc, so a group may be only a fragment of its pathway.

- L-Aspartate 4-semialdehyde + H+ + NADPH + Putrescine → H2O + NADP+ + Carboxyspermidine in the cytosol. Carboxyspermidine dehydrogenase (EC 1.5.1.43), no gene assigned.
- H+ + Carboxyspermidine → CO2 + Spermidine in the cytosol. Carboxynorspermidine decarboxylase (EC 4.1.1.96), no gene assigned.
- N2-Acetyl-L-ornithine + L-Glutamate ⇌ N-Acetyl-L-glutamate + Ornithine in the cytosol. Ornithine transacetylase (EC 2.3.1.35), encoded by WP_091742698.1.

Subsystem: Amino Acid Metabolism